L-methionine biosynthesis via de novo pathway in Flavobacterium supellecticarium

Class: Amino-acid biosynthesis. Proteins placed by automatic annotation (unreviewed entries).

Sub-pathway: L-homocysteine from O-succinyl-L-homoserine
Step 1 of 1. Genes: metZ (E6C50_12815, A0A4S3ZU06)
  O-succinyl-L-homoserine + hydrogen sulfide = L-homocysteine + succinate [RHEA:27826]

Sub-pathway: L-homoserine from L-aspartate
Step 1 of 3: aspartate kinase (EC 2.7.2.4). Genes: E6C50_13465 (A0A4S3ZSV1)
  L-aspartate + ATP = 4-phospho-L-aspartate + ADP [RHEA:23776]
Step 1 of 3: aspartate kinase (EC 2.7.2.4); homoserine dehydrogenase (EC 1.1.1.3). Genes: thrA (E6C50_12820, A0A4S3ZTT9), thrA (E6C50_03125, A0A4S4A4I0)
  L-aspartate + ATP = 4-phospho-L-aspartate + ADP [RHEA:23776]
  L-homoserine + NAD(+) = L-aspartate 4-semialdehyde + NADH + H(+) [RHEA:15757]
  L-homoserine + NADP(+) = L-aspartate 4-semialdehyde + NADPH + H(+) [RHEA:15761]
Step 2 of 3: aspartate-semialdehyde dehydrogenase (EC 1.2.1.11). Genes: asd (E6C50_11705, A0A4S3ZUN4)
  L-aspartate 4-semialdehyde + phosphate + NADP(+) = 4-phospho-L-aspartate + NADPH + H(+) [RHEA:24284]

Sub-pathway: L-methionine from L-homocysteine (MetH route)
Step 1 of 1: methionine synthase (EC 2.1.1.13). Genes: metH (E6C50_12805, A0A4V3W7Y2)
  (6S)-5-methyl-5,6,7,8-tetrahydrofolate + L-homocysteine = (6S)-5,6,7,8-tetrahydrofolate + L-methionine [RHEA:11172]
